D-galactonate degradation in Affinibrenneria salicis

Class: Carbohydrate acid metabolism. Proteins placed by automatic annotation (unreviewed entries).

Sub-pathway: D-glyceraldehyde 3-phosphate and pyruvate from D-galactonate
Step 1 of 3: galactonate dehydratase (EC 4.2.1.6). Genes: dgoD (FJU30_15795, A0A5J5FXY9)
  D-galactonate = 2-dehydro-3-deoxy-D-galactonate + H2O [RHEA:18649]
